One subsystem of EMBL GEMs Thermoanaerobacter kivui DSM 2030 LKT 1, a genome-scale metabolic model of Thermoanaerobacter kivui DSM 2030 LKT 1: 16 reactions and 11 genes.
The model file names no subsystems; reactions are grouped by the subsystem or pathway that their identifiers have in BiGG, VMH, KEGG or MetaCyc, so a group may be only a fragment of its pathway.

1. 2-aceto-2-hydroxybutanoate synthase, EC 2.2.1.6
   2-Oxobutanoate + H+ + Pyruvate -> (S)-2-Aceto-2-hydroxybutanoate + CO2  (cytosol)
   Genes: WP_029687583.1 and WP_049684255.1

2. Ketol-acid reductoisomerase (2-Acetolactate), EC 1.1.1.86
   (S)-2-Aceto-2-hydroxybutanoate + H+ + NADPH <-> (R)-2,3-Dihydroxy-3-methylpentanoate + NADP+  (cytosol)
   Genes: WP_049684249.1

3. Dihydroxy-acid dehydratase (2,3-dihydroxy-3-methylpentanoate), EC 4.2.1.9
   (R)-2,3-Dihydroxy-3-methylpentanoate -> (S)-3-Methyl-2-oxopentanoate + H2O  (cytosol)
   Genes: WP_049684254.1

4. Isoleucine transaminase, EC 2.6.1.42
   2-Oxoglutarate + L-Isoleucine <-> (S)-3-Methyl-2-oxopentanoate + L-Glutamate  (cytosol)
   Genes: WP_049684940.1

5. Leucine transaminase, EC 2.6.1.67
   2-Oxoglutarate + L-Leucine <-> 4-Methyl-2-oxopentanoate + L-Glutamate  (cytosol)
   Genes: WP_049684940.1

6. L leucine dehydrogenase, EC 1.4.1.9
   H2O + L-Leucine + NAD+ <-> 4-Methyl-2-oxopentanoate + H+ + NADH + Ammonium  (cytosol)
   Genes: WP_049685719.1

7. Valine transaminase, EC 2.6.1.6
   2-Oxoglutarate + L-Valine <-> 3-Methyl-2-oxobutanoate + L-Glutamate  (cytosol)
   Genes: WP_049684940.1

8. 2-isopropylmalate synthase, EC 2.3.3.13
   3-Methyl-2-oxobutanoate + Acetyl-CoA + H2O -> 3-Carboxy-3-hydroxy-4-methylpentanoate + CoA + H+  (cytosol)
   Genes: WP_049684250.1 or WP_049685516.1

9. 2-isopropylmalate hydratase, EC 4.2.1.33
   2-Isopropylmaleate + H2O <-> 3-Carboxy-3-hydroxy-4-methylpentanoate  (cytosol)
   Genes: WP_049684251.1 and WP_049684252.1

10. Valine dehydrogenase, EC 1.4.1.23, 1.4.1.9
   H2O + NAD+ + L-Valine <-> 3-Methyl-2-oxobutanoate + H+ + NADH + Ammonium  (cytosol)
   Genes: WP_049685719.1

11. Acetolactate synthase, EC 2.2.1.6
   H+ + 2 Pyruvate -> (S)-2-Acetolactate + CO2  (cytosol)
   Genes: WP_049684255.1 or (WP_029687583.1 and WP_049684255.1)

12. Ketol-acid reductoisomerase (2,3-dihydroxy-3-methylbutanoate), EC 1.1.1.86
   (R)-2,3-Dihydroxy-3-methylbutanoate + NADP+ <-> (S)-2-Acetolactate + H+ + NADPH  (cytosol)
   Genes: WP_049684249.1

13. Dihydroxy-acid dehydratase (2,3-dihydroxy-3-methylbutanoate), EC 4.2.1.9
   (R)-2,3-Dihydroxy-3-methylbutanoate -> 3-Methyl-2-oxobutanoate + H2O  (cytosol)
   Genes: WP_049684254.1

14. 3-isopropylmalate dehydrogenase, EC 1.1.1.85
   3-Carboxy-2-hydroxy-4-methylpentanoate + NAD+ -> 3-Carboxy-4-methyl-2-oxopentanoate + H+ + NADH  (cytosol)
   Genes: WP_049684253.1

15. 2-Oxo-4-methyl-3-carboxypentanoate decarboxylation, EC 1.1.1.85
   3-Carboxy-4-methyl-2-oxopentanoate + H+ -> 4-Methyl-2-oxopentanoate + CO2  (cytosol)
   Genes: WP_049684253.1 (can also be spontaneous)

16. 3-isopropylmalate dehydratase, EC 4.2.1.33
   3-Carboxy-2-hydroxy-4-methylpentanoate <-> 2-Isopropylmaleate + H2O  (cytosol)
   Genes: WP_049684251.1 and WP_049684252.1

Genes: WP_029687583.1, WP_049684255.1, WP_049684254.1, WP_049684940.1, WP_049684253.1, WP_049684251.1, WP_049684252.1, WP_049684250.1, WP_049685516.1, WP_049684249.1, WP_049685719.1

Subsystem: Valine, leucine, and isoleucine metabolism